EIF5A hypusination in Leishmania martiniquensis

Class: Protein modification. Proteins placed by automatic annotation (unreviewed entries).

Member: deoxyhypusine monooxygenase (EC 1.14.99.29). Genes: LSCM1_04205 (A0A836H7N8)
  [eIF5A protein]-deoxyhypusine + AH2 + O2 = [eIF5A protein]-hypusine + A + H2O [RHEA:14101]
